MapMan bin: Protein homeostasis > ubiquitin-proteasome system > ubiquitin-fold protein conjugation > Cullin-based ubiquitylation complexes > SKP1-CUL1-FBX (SCF) E3 ubiquitin ligase complexes > F-BOX substrate adaptor activities > substrate adaptor (UFO)
Species: Amborella trichopoda
Database: MapMan bin assignment (PLAZA 5.0)
Identifier: 19.2.2.8.1.4.1
Parent bin: Protein homeostasis > ubiquitin-proteasome system > ubiquitin-fold protein conjugation > Cullin-based ubiquitylation complexes > SKP1-CUL1-FBX (SCF) E3 ubiquitin ligase complexes > F-BOX substrate adaptor activities

Genes assigned to this bin (1):
- ATR0763G218
